Pathway: Nucleotide excision repair - Enterococcus silesiacus
KEGG pathway ess03420
Organism: Enterococcus silesiacus (Prokaryotes > Bacteria > Bacilli > Enterococcus)
Projected from a reference pathway through KEGG orthologs, so not all of it need apply to this organism.
Class: Genetic Information Processing > Replication and repair

[Genes]
ATZ33_15870: transcription-repair coupling factor [K03723; EC 5.6.2.4]
ATZ33_07920: ABC-ATPase UvrA [K03701]
ATZ33_07925: excinuclease ABC subunit B [K03702]
ATZ33_05160: excinuclease ABC subunit C [K03703]
ATZ33_01665: excinuclease ABC [K03703]
ATZ33_08390: ATP-dependent DNA helicase PcrA [K03657; EC 5.6.2.4]
ATZ33_17005: helicase [K03657; EC 5.6.2.4]
ATZ33_06095: DNA polymerase I [K02335; EC 2.7.7.7]
ligA (ATZ33_08385): aromatic ring-opening dioxygenase LigA [K01972; EC 6.5.1.2]
ATZ33_02380: ATP-dependent helicase [K10844; EC 5.6.2.3]
